N-acetylneuraminate degradation in Staphylococcus simiae CCM 7213 = CCUG 51256

Class: Amino-sugar metabolism. Proteins placed by automatic annotation (unreviewed entries).

Sub-pathway: D-fructose 6-phosphate from N-acetylneuraminate
Step 5 of 5: glucosamine-6-phosphate deaminase (EC 3.5.99.6). Genes: nagB (SS7213T_00204, G5JF49)
  alpha-D-glucosamine 6-phosphate + H2O = beta-D-fructose 6-phosphate + NH4(+) [RHEA:12172]
